Adenosylcobalamin biosynthesis in Parvularcula dongshanensis

Class: Cofactor biosynthesis. Proteins placed by automatic annotation (unreviewed entries).

Sub-pathway: adenosylcobalamin from cob(II)yrinate a,c-diamide
Step 2 of 7: corrinoid adenosyltransferase (EC 2.5.1.17). Genes: GGQ59_002437 (A0A840I4K6)
  2 cob(II)yrinate a,c diamide + reduced [electron-transfer flavoprotein] + 2 ATP = 2 adenosylcob(III)yrinate a,c-diamide + 2 triphosphate + oxidized [electron-transfer flavoprotein] + 3 H(+) [RHEA:11528]
  2 cob(II)alamin + reduced [electron-transfer flavoprotein] + 2 ATP = 2 adenosylcob(III)alamin + 2 triphosphate + oxidized [electron-transfer flavoprotein] + 3 H(+) [RHEA:28671]
